Sudden infant death syndrome (SIDS) susceptibility pathways
Gallus gallus pathway, WikiPathways WP706
This pathway was inferred from Homo sapiens pathway WP706.gpml (WP706_r137458) with a 92.0% conversion rate.
Classified as: raphe nuclei neuron; sudden infant death syndrome; serotonin signaling pathway; brown fat cell; cardiac muscle cell; serotonergic neuron; disease pathway

In this model, we provide an integrated view of Sudden Infant Death Syndrome (SIDS) at the level of implicated tissues, signaling networks and genetics. The purpose of this model is to serve as an overview of research in this field and recommend new candidates for more focused or genome wide analyses. SIDS is the sudden and unexpected death of an infant (less than 1 year of age), almost always during deep sleep, where no cause of death can be found by autopsy. Factors that mediate SIDS are likely to be both biological and behavioral, such as sleeping position, environment and stress during a critical phase of infant development (http://www.nichd.nih.gov/health/topics/Sudden_Infant_Death_Syndrome.cfm). While no clear diagnostic markers currently exist, several polymorphisms have been identified which are significantly over-represented in distinct SIDS ethnic population. The large majority of these polymorphisms exist in genes associated with neuronal signaling, cardiac contraction and inflammatory response. These and other lines of evidence suggest that SIDS has a strong autonomic nervous system component (PMID:12350301, PMID: 20124538). One of the neuronal nuclei most strongly implicated in SIDS has been the raphe nucleus of the brain stem. In this nuclei there are ultrastructural, cellular and molecular changes associated with SIDS relative to controls (PMID:19342987, PMID: 20124538). This region of the brain is responsible for the large majority of neuronal serotonin produced and is functionally important in the regulation of normal cardiopulmonary activity, sleep and thermoregulation (see associated references).

Genes associated with serotonin synthesis and receptivity have some of the strongest genetic association with SIDS. Principle among these genes the serotonin biosynthetic enzyme TPH2, the serotonin transporter SLC6A4 and the serotonin receptor HTR1A. SLC6A4 exhibits decreased expression in the raphe nucleus of the medulla oblongata and polymorphisms specifically associated with SIDS (PMID:19342987). In 75% of infants with SIDS, there is decreased HTR1A expression relative to controls along with an increase in the number of raphe serotonin neurons (PMID:19342987). Over-expression of the mouse orthologue of the HTR1A gene in the juvenile mouse medulla produces an analogous phenotype to SIDS with death due to bradycardia and hypothermia (PMID:18599790). These genes as well as those involved in serotonin synthesis are predicted to be transcriptionally regulated by a common factor, FEV (human orthologue of PET-1). PET-1 knock-out results in up to a 90% loss of serotonin neurons (PMID:12546819), while polymorphisms in FEV are over-represented in African American infants with SIDS. In addition to FEV, other transcription factors implicated in the regulation of these genes (Putative transcriptional regulators (TRs)) and FEV are also listed (see associated references). In addition to serotonin, vasopressin signaling and its regulation by serotonin appear to be important in a common pathway of cardiopulmonary regulation (PMID:2058745). A protein that associates with vasopressin signaling, named pituitary adenylate cyclase-activating polypeptide (ADCYAP1), results in a SIDS like phenotype, characterized by a high increase in spontaneous neonatal death, exacerbated by hypothermia and hypoxia (PMID:14608012), when disrupted in mice. Protein for this gene is widely distributed throughout the central nervous system (CNS), including autonomic control centers (PMID:12389210). ADCYAP1 and HTR1A are both predicted to be transcriptionally regulated by REST promoter binding. Regulation of G-protein coupled signaling pathways is illustrated for these genes, however, it is not clear whether ADCYAP1 acts directly upon raphe serotonin neurons. 

Another potentially important class of receptors in SIDS is nicotine. Receptors for nicotine are expressed in serotonin neurons of the raphe throughout development (PMID:18986852).  Application of nicotine or cigarette smoke is sufficient to inhibit electrical activity of raphe serotonin neurons (PMID:17515803) and chronic nicotine infusion in rats decreases expression of SLC6A4 (PMID:18778441). Furthermore, nicotine exposure reduces both HTR1A and HTR2A immunoreactivity in several nuclei of the brainstem (PMID:17451658).

In addition to CNS abnormalities, several studies have identified a critical link between cardiac arrhythmia (long QT syndrome) and SIDS (PMID:18928334). A number of genetic association studies identified functionally modifying mutations in critical cardiac channels in as many as 10% of all SIDS cases (PMID:18928334). These mutations have been predicted to predispose infants for long QT syndrome and sudden death. The highest proportion of SIDS associated mutations (both inherited and sporadic) is found in the sodium channel gene SCN5A. Examination of putative transcriptional regulators for these genes, highlights a diverse set of factors as well as a relatively common one (SP1).

Finally, several miscellaneous mutations have been identified in genes associated with inflammatory response and thermoregulation. Infection is considered a significant risk factor for SIDS (PMID:19114412). For inflammatory associated genes, such as TNF alpha, interleukin 10 and complement component 4, many of these mutations are only significant in the presence of infection and SIDS. In addition to these mutations, cerebrospinal fluid levels of IL6 are increased in SIDS cases as well as IL6R levels in the arcuate nucleus of the brain, another major site of serotonin synthesis (PMID:19396608). Genes such as ILR6 and ADCYAP1 are also associated with autoimmune disorders, thus SIDS may also be associated with autoinflammation of autonomic centers in the brain. Regulation of thermogenesis by brown adipose tissue has been proposed be an important component of SIDS, given that SIDS incidence is highest in the winter time and that animal models of SIDS demonstrate variation in body temperature. Interestingly, activation of raphe HTR1A decreases both shivering and peripheral vasoconstriction in piglets (18094064). Although a putative significant polymorphism was identified in the thermoregulator gene HSP60, this only occurred in one SIDS case. It is important to note that in the large majority of all these studies, sleeping position and smoking were among the most significant risk factors for SIDS. 

In loving memory of Milo Salomonis (http://www.milosalomonis.org). 

Proteins on this pathway have targeted assays available via the CPTAC Assay Portal.

Steps of the pathway:
- Chronic hypoxia leads to HTR3A (PMID 19247214)
- Chronic hypoxia binds HIF1A
- Chronic hypoxia leads to MAP2
- Glutamate leads to GRIN1
- 5-HT leads to HTR3A
- SST leads to SSTR1
- 5-HT leads to HTR2A
- HTR2A leads to Gq signaling + Vagal tone
- Nicotine leads to (CHRNB4, CHRNA4)
- GABRA1 leads to Gi signaling
- NH -- NH
- HN -- HN
- GABA leads to GABRA1
- BDNF leads to NTRK2
- NTRK2 leads to MAPK pathway
- MAPK pathway leads to (NEUROD1, HES1) (PMID 19880519)
- MAPK pathway leads to (PKNOX1, PBX1)
- (NEUROD1, HES1) -> MAP2 (transcription/translation)
- (PKNOX1, PBX1) -> SST (transcription/translation)
- 5-HT leads to HTR1A
- HTR1A leads to Gi signaling + Bradycardia + Thermoregulation + Sleep
- BDNF -- CREB1
- AVP leads to ADCYAP1R1
- TAC1 leads to TACR1
- TACR1 leads to Gq signaling
- SSTR2 leads to Apoptosis (dashed line)
- VIPR2 leads to Gs signaling
- H+ leads to Na+
- H2O leads to H2O
- (HES1, CC2D1A, DEAF1, HES5, REST) -> HTR1A (transcription/translation) (inhibited by circadian; dashed line)
- (SP1, TP73) -> CASP3 (transcription/translation)
- CASP3 leads to Apoptosis (dashed line)
- Fluoxetine leads to gga-mir-16-1 (PMID 20847275)
- gga-mir-16-1 inhibits Serotonin transporter (PMID 20847275)
- MAP2 leads to Microtuble stabilization (dashed line)
- NFKB1 -> GRIN1 (transcription/translation)
- (MIR13A, SP1) -> AQP4 (transcription/translation)
- PHOX2B -> FEV (transcription/translation)
- FEV -> HTR1A (transcription/translation) (PMID 10575032)
- FEV -> SLC6A4 (transcription/translation) (PMID 10575032)
- FEV -> TPH1 (transcription/translation) (PMID 10575032)
- FEV -> DDC (transcription/translation) (PMID 10575032)
- (GATA2, LMX1B, ASCL1, GATA3, NKX2-2) -> FEV (transcription/translation) (dashed line)
- (CTCF, YBX1) -> SLC6A4 (transcription/translation) (PMID 10575032)
- (REST, CREB1) -> ADCYAP1 (transcription/translation)
- ADCYAP1 leads to REST
- (REST, NFKB1) -> TAC1 (transcription/translation)
- RUNX3 -> NTRK2 (transcription/translation)
- (CDCA7L, Pou5f3, FOXM1) -> DDC (transcription/translation)
- REST -> TH (transcription/translation)
- (REST, HDAC1, MBD1, MECP2, NFKB1, CREBBP) -> BDNF (transcription/translation)
- HDAC9 -> CHAT (transcription/translation)
- (NFYA, SP1) -> TPH1 (transcription/translation) (PMID 9645961)
- (NFYA, SP1) -> TPH2 (transcription/translation) (PMID 12065627)
- NFYA leads to DDC (PMID 14741405)
- AR -> DDC (transcription/translation) (PMID 16728402)
- Putative TRs (REST, ESR2, Pou5f3, FEV) -> TPH2 (transcription/translation)
- SP1 -> TPH1 (transcription/translation) (PMID 12065627)
- SP1 leads to DDC
- SP1 -> MAOA (transcription/translation) (PMID 16728402)
- (SP1, EGR1) -> SLC9A3 (transcription/translation)
- NR3C1 -> DDC (transcription/translation) (PMID 16728402)
- NR3C1 -> MAOA (transcription/translation) (PMID 16728402)
- NR3C1 -> HTR3A (transcription/translation)
- (PLP1, TPPP, ATP1A3) leads to [Glial cell differentiation]
- HIF1A -> (ALDOA, GAPDH, HSP90B1, TF, SPTBN1, YWHAG) (transcription/translation)
- CREB1 -> GABRA1 (transcription/translation)
- Protein kinase A leads to TPH2 (PMID 17973628)
- Choline leads to Acetylcholine (catalysed by CHAT)
- Phenylalanine leads to Tyrosine (catalysed by PAH)
- Tyrosine leads to L-DOPA (catalysed by TH)
- L-DOPA leads to Dopamine (catalysed by DDC)
- PKC inhibitor 14-3-3 leads to TPH2 (PMID 17973628)
- L-Tryptophan leads to 5-HTP (with TPH1, TPH2)
- 5-HTP leads to 5-HT (with DDC)
- 5-HT leads to 5-HIAA (with MAOA)
- Glutamate -- Glutamate
- NKX3-1 -> KCNH2 (transcription/translation) (PMID 17311278)
- NFKB1 -> KCNH2 (transcription/translation) (PMID 17311278)
- NFKB1 -> SCN5A (transcription/translation)
- (CTNNB1, SOX2, NANOG, POU3F1) -> GJA1 (transcription/translation)
- MIR210 inhibits GPD1L
- CAV3 leads to Focal Adhesions
- Putative TR -> KCNH2 (transcription/translation) (PMID 17311278)
- SP1 -> GJA1 (transcription/translation) (with JUN; PMID 10421804)
- SP1 -> KCNQ1 (transcription/translation)
- SP1 -> RYR2 (transcription/translation) (PMID 8841406)
- (EP300, PPARGC1A, PPARGC1B, RORA) -> CAV3 (transcription/translation)
- SP1 -> SNTA1 (transcription/translation)

Also drawn, without a connecting line: (CREB1, MAZ, MEF2C, SP3, SP1, JUN); (CREBBP, CEBPB); (NGF, NFKB2); (CHRNB2, CHRNA7); ADCYAP1; TNF; C4; IL10; IL6; IL6R; CPT1A; AQP4; IL8; IL1A; IL1B; IL1RN; IL13; ACADM; HADHA; G6PC1; FMO3; GCK; HADHB; GNB3; ECE1; HSPD1; PHOX2A; TLX3; NR3C1; REST; TSPYL1; RET; EN1; VEGFA; HIF1A; TCF3; DLX2; CREB1; CREM; THRB; POU2F2; JUN; MYB; BDNF; BHLHE40; SLC25A4; VAMP2; SLC1A3; KCNQ1; KCNH2; KCNJ8; GJA1; SNTA1; GPD1L; NOS1AP; CHRM2; RYR2

Gene products (152): SCN5A, TACR1, ADCYAP1, ALDOA, IL10, TPH1, CREB1, MAZ, SSTR2, MAOA, NR3C1, SP1, HES1, ACADM, C4, REST, HTR1A, CC2D1A, NFKB1, CTCF, NKX3-1, HADHA, RYR2, CHRNB4, EP300, MEF2C, NGF, gga-mir-16-1, PLP1, RUNX3, NEUROD1, HIF1A, DLX2, JUN, GATA2, CREBBP, KCNH2, DDC, SP3, CAV3, IL8, AVP, ADCYAP1R1, PPARGC1A, THRB, PPARGC1B, LMX1B, CHRNA4, NFYA, KCNQ1, ASCL1, ESR2, BHLHE40, RORA, DEAF1, HTR2A, VIPR2, EN1, TCF3, IL6, YBX1, GATA3, VIPR1, TPH2, SLC6A4, TP73, CDCA7L, HSPD1, Pou5f3, FEV, SSTR1, ECE1, GNB3, PKNOX1, AR, PBX1, FOXM1, IL6R, PHOX2A, RET, HES5, TLX3, NKX2-2, EGR1, PHOX2B, CTNNB1, SOX2, NANOG, POU3F1, BDNF, NTRK2, GABRA1, CHRM2, GJA1, SNTA1, KCNJ8, PRKAR2B, YWHAE, YWHAZ, PRKAR1B, PRKAR2A, YWHAQ, YWHAG, PRKAR1A, YWHAH, YWHAB, PRKACB, PRKACA, SLC9A3, CASP3, FMO3, G6PC1, GCK, GPD1L, GRIN1, HADHB, HTR3A, SCN3B, SCN4B, SST, AQP4, CPT1A, IL1B, IL1RN, IL13, VEGFA, CHAT, PAH, TH, NOS1AP, MAP2, TAC1, SLC1A3, SLC25A4, SNAP25, NFKB2, HDAC9, MYB, CEBPB, POU2F2, CREM, CHRNB2, CHRNA7, HDAC1, MECP2, VAMP2, TPPP, ATP1A3, GAPDH, HSP90B1, TF, SPTBN1

Small molecules: 5-HT (HMDB0000259), L-Tryptophan (HMDB0000929), Nicotine (HMDB0001934), Fluoxetine (CAS 54910-89-3), 5-HTP (HMDB0000472), 5-HIAA (HMDB0000763), GABA (HMDB0000112), Glutamate (HMDB0004135), Dopamine (CAS 62-31-7), Phenylalanine (CAS 63-91-2), L-DOPA (CAS 59-92-7), Acetylcholine (CAS 51-84-3), Choline (CAS 62-49-7), Tyrosine (CAS 60-18-4)

Linked pathways: Glial cell differentiation
Diagram labels: Serotonergic neurons; Miscellaneous SIDS associated; Associated with infection and SIDS; SPh; Associated with energy metabolism and SIDS; Putative TRs; Other; TRr; C825T; Putative TR; IVS-191_190insA; rs2856966; Brain; 4R/4R; Brown Adipose; Serotonin synthesis and metabolism; Synaptic vesicle release; Activation; Stabilization; SIDS associated polymorphisms; Increased relative SIDS expression; Decreased relative SIDS expression; TR: Transcriptional Regulation; Sph: SIDS Phenotype Animal Model; Extracellular space; Cell membrane; Rapidly-activating K+ Current; Slowly-Activating K+ Current; G2989T; G5477A
Notes on components:
- SLC6A4: Contains an alternative promoter in the first and possibly second intron.
- YWHAZ: PMID: 9861170 PMID: 1317796
Literature for components:
- IL10: PMID 18633768
- MAOA: PMID 18810510
- SP1: PMID 18192214, 8841406
- REST: PMID 17613521
- CC2D1A: PMID 14756806
- NFKB1: PMID 18792810
- CREB1: PMID 17553693
- RYR2: PMID 17556193
- TNF: PMID 18571009
- REST: PMID 15056938
- MIR13A: PMID 22334710
- RUNX3: PMID 17584746
- HIF1A: PMID 17101276
- MIR210: PMID 21555452
- IL8: PMID 19958302
- THRB: PMID 10978336
- ESR2: PMID 19559077
- REST: PMID 22371606
- BHLHE40: PMID 18234890
- TCF3: PMID 19801649
- IL6: PMID 19396608
- CDCA7L: PMID 16728402
- HSPD1: PMID 8957963
- Pou5f3: PMID 14741405
- FEV: PMID 15758173
- Pou5f3: PMID 17568567
- FOXM1: PMID 9602135
- IL6R: PMID 19396608
- CREB1: PMID 16006741
- NFKB1: PMID 18032528
- FEV: PMID 10575032
- SP1: PMID 7592771
- HIF1A: PMID 17374610
- FMO3: PMID 20198379
- G6PC1: PMID 17354259
- GCK: PMID 15918042
- HADHB: PMID 9259266
- CPT1A: PMID 20937660
- IL1A: PMID 20080142
- IL1B: PMID 20080142
- IL1RN: PMID 20880945
- IL13: PMID 19958302
- TSPYL1: PMID 15273283
- VEGFA: PMID 16916659
- SP1: PMID 9676432
- JUN: PMID 7745608
- HDAC9: PMID 22226696
- NR3C1: PMID 21204411
- REST: PMID 16764822
- POU2F2: PMID 7908738
- CREB1: PMID 18180303
References:
- Highet AR et al. (2010) Variant interleukin 1 receptor antagonist gene alleles in sudden infant death syndrome. Arch Dis Child. PMID 20880945
- Cheng J et al. (2009) Alpha1-syntrophin mutations identified in sudden infant death syndrome cause an increase in late cardiac sodium current. Circ Arrhythm Electrophysiol. PMID 20009079
- Pombo PM et al. (2000) Transcriptional repression of neurotrophin receptor trkB by thyroid hormone in the developing rat brain. J Biol Chem. PMID 10978336
- Kelly TJ et al. (2011) A hypoxia-induced positive feedback loop promotes hypoxia-inducible factor 1alpha stability through miR-210 suppression of glycerol-3-phosphate dehydrogenase 1-like. Mol Cell Biol. PMID 21555452
- Wiemann M et al. (2008) NHE3 in the human brainstem: implication for the pathogenesis of the sudden infant death syndrome (SIDS)? Adv Exp Med Biol. PMID 18085326
- Queiroz-Leite GD et al. (2011) Transcriptional regulation of the Na⁺/H⁺ exchanger NHE3 by chronic exposure to angiotensin II in renal epithelial cells. Biochem Biophys Res Commun. PMID 21600882
- Echetebu CO et al. (1999) Localization of regulatory protein binding sites in the proximal region of human myometrial connexin 43 gene. Mol Hum Reprod. PMID 10421804
- Inoue A et al. (2012) Protein Kinase A-Dependent Substance P Expression by Pituitary Adenylate Cyclase-Activating Polypeptide in Rat Sensory Neuronal Cell Line ND7/23 Cells. J Mol Neurosci. PMID 22418790
- Galehdari H et al. (2009) Association between the G1001C polymorphism in the GRIN1 gene promoter and schizophrenia in the Iranian population. J Mol Neurosci. PMID 18792810
- Rand CM et al. (2007) Sudden infant death syndrome: rare mutation in the serotonin system FEV gene. Pediatr Res. PMID 17597646
- Opdal SH et al. (1999) The complement component C4 in sudden infant death. Eur J Pediatr. PMID 10094440
- Fukuchi M et al. (2010) Activation of tyrosine hydroxylase (TH) gene transcription induced by brain-derived neurotrophic factor (BDNF) and its selective inhibition through Ca(2+) signals evoked via the N-methyl-D-aspartate (NMDA) receptor. Brain Res. PMID 20965158
- Orii KE et al. (1997) Genomic and mutational analysis of the mitochondrial trifunctional protein beta-subunit (HADHB) gene in patients with trifunctional protein deficiency. Hum Mol Genet. PMID 9259266
- Ferrante L et al. (2010) Cytokine gene polymorphisms and sudden infant death syndrome. Acta Paediatr. PMID 19958302
- Gronli JO et al. (2008) Congenital central hypoventilation syndrome: PHOX2B genotype determines risk for sudden death. Pediatr Pulmonol. PMID 18041756
- Roberts J et al. (2007) Differential regulation of the serotonin transporter gene by lithium is mediated by transcription factors, CCCTC binding protein and Y-box binding protein 1, through the polymorphic intron 2 variable number tandem repeat. J Neurosci. PMID 17360901
- Puffenberger EG et al. (2004) Mapping of sudden infant death with dysgenesis of the testes syndrome (SIDDT) by a SNP genome scan and identification of TSPYL loss of function. Proc Natl Acad Sci U S A. PMID 15273283
- Donner N et al. (2009) Estrogen receptor beta regulates the expression of tryptophan-hydroxylase 2 mRNA within serotonergic neurons of the rat dorsal raphe nuclei. Neuroscience. PMID 19559077
- Winge I et al. (2008) Activation and stabilization of human tryptophan hydroxylase 2 by phosphorylation and 14-3-3 binding. Biochem J. PMID 17973628
- Sullivan GM et al. (2009) Positron Emission Tomography Quantification of Serotonin-1A Receptor Binding in Medication-Free Bipolar Depression. Biol Psychiatry. PMID 19278673
- Côté F et al. (2002) Involvement of NF-Y and Sp1 in basal and cAMP-stimulated transcriptional activation of the tryptophan hydroxylase (TPH ) gene in the pineal gland. J Neurochem. PMID 12065627
- Machaalani R et al. (2011) Effects of cigarette smoke exposure on nicotinic acetylcholine receptor subunits α7 and β2 in the sudden infant death syndrome (SIDS) brainstem. Toxicol Appl Pharmacol. PMID 22000980
- Ferrante L et al. (2008) TNF-alpha promoter polymorphisms in sudden infant death. Hum Immunol. PMID 18571009
- Tian F et al. (2009) Dynamic chromatin remodeling events in hippocampal neurons are associated with NMDA receptor-mediated activation of Bdnf gene promoter 1. J Neurochem. PMID 19476549
- Le François B et al. (2008) Transcriptional regulation at a HTR1A polymorphism associated with mental illness. Neuropharmacology. PMID 18639564
- Player A et al. (2006) Comparisons between transcriptional regulation and RNA expression in human embryonic stem cell lines. Stem Cells Dev. PMID 16846370
- Nishida K et al. (1996) Cloning and characterization of the 5'-upstream regulatory region of the Ca(2+)-release channel gene of cardiac sarcoplasmic reticulum. Eur J Biochem. PMID 8841406
- Duncan JR et al. (2010) Brainstem serotonergic deficiency in sudden infant death syndrome. JAMA. PMID 20124538
- Rognum IJ et al. (2009) Interleukin-6 and the serotonergic system of the medulla oblongata in the sudden infant death syndrome. Acta Neuropathol. PMID 19396608
- Osawa M et al. (2009) SNP association and sequence analysis of the NOS1AP gene in SIDS. Leg Med (Tokyo). PMID 19289301
- Baudry A et al. (2010) miR-16 targets the serotonin transporter: a new facet for adaptive responses to antidepressants. Science. PMID 20847275
- Adams ME et al. (1995) Mouse alpha 1- and beta 2-syntrophin gene structure, chromosome localization, and homology with a discs large domain. J Biol Chem. PMID 7592771
- Lavezzi AM et al. (2004) Role of somatostatin and apoptosis in breathing control in sudden perinatal and infant unexplained death. Clin Neuropathol. PMID 15584216
- Broadbelt KG et al. (2012) Brainstem deficiency of the 14-3-3 regulator of serotonin synthesis: a proteomics analysis in the sudden infant death syndrome. Mol Cell Proteomics. PMID 21976671
- Schmitt M et al. (1995) Positive and negative effects of nuclear receptors on transcription activation by AP-1 of the human choline acetyltransferase proximal promoter. J Neurosci Res. PMID 7745608
- Bai G et al. (2009) Transcriptional Regulation of NMDA Receptor Expression . PMID 21204411
- Perskvist N et al. (2008) TNF-alpha and IL-10 gene polymorphisms versus cardioimmunological responses in sudden infant death. Fetal Pediatr Pathol. PMID 18633768
- Dergacheva O et al. (2007) 5-HT(2) receptor subtypes mediate different long-term changes in GABAergic activity to parasympathetic cardiac vagal neurons in the nucleus ambiguus. Neuroscience. PMID 17869437
- Mallard C et al. (1999) Reduction in choline acetyltransferase immunoreactivity but not muscarinic-m2 receptor immunoreactivity in the brainstem of SIDS infants. J Neuropathol Exp Neurol. PMID 10197817
- Forsyth L et al. (2007) Genetic variation in hepatic glucose-6-phosphatase system genes in cases of sudden infant death syndrome. J Pathol. PMID 17354259
- Martens LK et al. (2007) Hypoxia-inducible factor-1 (HIF-1) is a transcriptional activator of the TrkB neurotrophin receptor gene. J Biol Chem. PMID 17374610
- Gallego J et al. (2008) PHOX2B mutations and ventilatory control. Respir Physiol Neurobiol. PMID 18675942
- Weese-Mayer DE et al. (2004) Sudden infant death syndrome: case-control frequency differences at genes pertinent to early autonomic nervous system embryologic development. Pediatr Res. PMID 15240857
- Toliver-Kinsky T et al. (2000) Nuclear factor kappaB/p49 is a negative regulatory factor in nerve growth factor-induced choline acetyltransferase promoter activity in PC12 cells. J Neurochem. PMID 11080175
- Morley ME et al. (2008) Genetic variation in the HTR1A gene and sudden infant death syndrome. Am J Med Genet A. PMID 18286597
- Luo X et al. (2008) Genomic structure, transcriptional control, and tissue distribution of HERG1 and KCNQ1 genes. Am J Physiol Heart Circ Physiol. PMID 18192214
- Miyata A et al. (2004) [The regulatory mechanism for neuron specific expression of PACAP gene] Nippon Yakurigaku Zasshi. PMID 15056938
- Scott MM et al. (2005) A differentially autoregulated Pet-1 enhancer region is a critical target of the transcriptional cascade that governs serotonin neuron development. J Neurosci. PMID 15758173
- Cargnin F et al. (2005) PHOX2B regulates its own expression by a transcriptional auto-regulatory mechanism. J Biol Chem. PMID 16144830
- Yang Z et al. . PMID 18045290
- Broadbelt KG et al. (2011) Decreased GABAA receptor binding in the medullary serotonergic system in the sudden infant death syndrome. J Neuropathol Exp Neurol. PMID 21865888
- Opdal SH et al. (2010) Aquaporin-4 gene variation and sudden infant death syndrome. Pediatr Res. PMID 20351659
- Sawaguchi T et al. (2003) The correlation between microtubule-associated protein 2 in the brainstem of SIDS victims and physiological data on sleep apnea. Early Hum Dev. PMID 14693395
- Dawson SJ et al. (1994) The Oct-2 transcription factor represses tyrosine hydroxylase expression via a heptamer TAATGARAT-like motif in the gene promoter. Nucleic Acids Res. PMID 7908738
- Ferrante L et al. (2010) IL-1 gene cluster polymorphisms and sudden infant death syndrome. Hum Immunol. PMID 20080142
- Raynal JF et al. (1998) Winged helix hepatocyte nuclear factor 3 and POU-domain protein brn-2/N-oct-3 bind overlapping sites on the neuronal promoter of human aromatic L-amino acid decarboxylase gene. Brain Res Mol Brain Res. PMID 9602135
- Inoue K et al. (2007) The transcription factor Runx3 represses the neurotrophin receptor TrkB during lineage commitment of dorsal root ganglion neurons. J Biol Chem. PMID 17584746
- Semba J et al. (2008) Chronic effect of nicotine on serotonin transporter mRNA in the raphe nucleus of rats: reversal by co-administration of bupropion. Psychiatry Clin Neurosci. PMID 18778441
- Lin H et al. (2007) Overexpression HERG K(+) channel gene mediates cell-growth signals on activation of oncoproteins SP1 and NF-kappaB and inactivation of tumor suppressor Nkx3.1. J Cell Physiol. PMID 17311278
- Dashash M et al. (2006) Association of sudden infant death syndrome with VEGF and IL-6 gene polymorphisms. Hum Immunol. PMID 16916659
- Cummings KJ et al. (2009) Sudden infant death syndrome (SIDS) in African Americans: polymorphisms in the gene encoding the stress peptide pituitary adenylate cyclase-activating polypeptide (PACAP). Acta Paediatr. PMID 19120039
- Bhat KM et al. (2006) Transcriptional regulation of human MAP2 gene in melanoma: role of neuronal bHLH factors and Notch1 signaling. Nucleic Acids Res. PMID 16916793
- Aizawa S et al. (2012) Histone deacetylase 9 as a negative regulator for choline acetyltransferase gene in NG108-15 neuronal cells. Neuroscience. PMID 22226696
- Scheuch K et al. (2007) Characterization of a functional promoter polymorphism of the human tryptophan hydroxylase 2 gene in serotonergic raphe neurons. Biol Psychiatry. PMID 17568567
- Poetsch M et al. (2009) Impact of Sodium/Proton Exchanger 3 Gene Variants on Sudden Infant Death Syndrome. J Pediatr. PMID 19772970
- Derry C et al. (2006) Increased serotonin receptor availability in human sleep: evidence from an [18F]MPPF PET study in narcolepsy. Neuroimage. PMID 16275016
- Maddodi N et al. (2010) Oncogenic BRAFV600E induces expression of neuronal differentiation marker MAP2 in melanoma cells by promoter demethylation and down-regulation of transcription repressor HES1. J Biol Chem. PMID 19880519
- Umenishi F et al. (1998) Isolation and functional analysis of alternative promoters in the human aquaporin-4 water channel gene. Genomics. PMID 9676432
- Robert I et al. (2002) Synergistic activation of the human choline acetyltransferase gene by c-Myb and C/EBPbeta. Brain Res Mol Brain Res. PMID 12393272
- Gessner BD et al. (2010) Evidence for an association between infant mortality and a carnitine palmitoyltransferase 1A genetic variant. Pediatrics. PMID 20937660
- Noh KM et al. (2012) Repressor element-1 silencing transcription factor (REST)-dependent epigenetic remodeling is critical to ischemia-induced neuronal death. Proc Natl Acad Sci U S A. PMID 22371606
- Forsyth L et al. (2005) Identification of novel polymorphisms in the glucokinase and glucose-6-phosphatase genes in infants who died suddenly and unexpectedly. J Mol Med (Berl). PMID 15918042
- Hauge Opdal S et al. (2006) The G protein beta3 subunit 825C allele is associated with sudden infant death due to infection. Acta Paediatr. PMID 16938762
- Tester DJ et al. (2008) Cardiomyopathic and Channelopathic Causes of Sudden, Unexpected Death in Infants and Children. Annu Rev Med. PMID 18928334
- Greco SJ et al. (2007) Synergy between the RE-1 silencer of transcription and NFkappaB in the repression of the neurotransmitter gene TAC1 in human mesenchymal stem cells. J Biol Chem. PMID 17709376
- Hendricks T et al. (1999) The ETS domain factor Pet-1 is an early and precise marker of central serotonin neurons and interacts with a conserved element in serotonergic genes. J Neurosci. PMID 10575032
- Weese-Mayer DE et al. (2003) Sudden infant death syndrome: association with a promoter polymorphism of the serotonin transporter gene. Am J Med Genet A. PMID 12599191
- Pedraza N et al. (2009) Mixed lineage kinase phosphorylates transcription factor E47 and inhibits TrkB expression to link neuronal death and survival pathways. J Biol Chem. PMID 19801649
- Van Norstrand DW et al. (2012) Connexin43 mutation causes heterogeneous gap junction loss and sudden infant death. Circulation. PMID 22179534
- Rand CM et al. (2009) HTR2A variation and sudden infant death syndrome: a case-control analysis. Acta Paediatr. PMID 18771483
- Jiang X et al. (2008) BHLHB2 controls Bdnf promoter 4 activity and neuronal excitability. J Neurosci. PMID 18234890
- Hu Y et al. (2008) Surface expression of GABAA receptors is transcriptionally controlled by the interplay of cAMP-response element-binding protein and its binding partner inducible cAMP early repressor. J Biol Chem. PMID 18180303
- Fukuchi M et al. (2005) Transcriptional regulation of neuronal genes and its effect on neural functions: cumulative mRNA expression of PACAP and BDNF genes controlled by calcium and cAMP signals in neurons. J Pharmacol Sci. PMID 16006741
- Xia X et al. (2010) Prostaglandin promotion of osteocyte gap junction function through transcriptional regulation of connexin 43 by glycogen synthase kinase 3/beta-catenin signaling. Mol Cell Biol. PMID 19841066
- Machaalani R et al. (2003) NMDA receptor 1 expression in the brainstem of human infants and its relevance to the sudden infant death syndrome (SIDS). J Neuropathol Exp Neurol. PMID 14575242
- Livolsi A et al. (2010) Cardiac muscarinic receptor overexpression in sudden infant death syndrome. PLoS One. PMID 20209124
- . PMID 18599790
- Machaalani R et al. (2008) Neuronal cell death in the Sudden Infant Death Syndrome brainstem and associations with risk factors. Brain. PMID 18084013
- Kim SM et al. (2006) Regulation of human tyrosine hydroxylase gene by neuron-restrictive silencer factor. Biochem Biophys Res Commun. PMID 16764822
- Dergacheva O et al. (2009) The role of 5-HT3 and other excitatory receptors in central cardiorespiratory responses to hypoxia: implications for sudden infant death syndrome. Pediatr Res. PMID 19247214
- Van Hoecke M et al. (2007) Evidence of HIF-1 functional binding activity to caspase-3 promoter after photothrombotic cerebral ischemia. Mol Cell Neurosci. PMID 17101276
- Teerawatanasuk N et al. (1998) CBF/NF-Y activates transcription of the human tryptophan hydroxylase gene through an inverted CCAAT box. Brain Res Mol Brain Res. PMID 9645961
- Ou XM et al. (2006) Glucocorticoid and androgen activation of monoamine oxidase A is regulated differently by R1 and Sp1. J Biol Chem. PMID 16728402
- Klintschar M et al. (2008) A functional polymorphism in the tyrosine hydroxylase gene indicates a role of noradrenalinergic signaling in sudden infant death syndrome. J Pediatr. PMID 18534229
- Tester DJ et al. (2011) Loss-of-function mutations in the KCNJ8-encoded Kir6.1 K(ATP) channel and sudden infant death syndrome. Circ Cardiovasc Genet. PMID 21836131
- Shang LL et al. (2008) NF-kappaB-dependent transcriptional regulation of the cardiac scn5a sodium channel by angiotensin II. Am J Physiol Cell Physiol. PMID 18032528
- Lau P et al. (2004) RORalpha regulates the expression of genes involved in lipid homeostasis in skeletal muscle cells: caveolin-3 and CPT-1 are direct targets of ROR. J Biol Chem. PMID 15199055
- Duncan JR et al. (2009) Prenatal nicotine-exposure alters fetal autonomic activity and medullary neurotransmitter receptors: implications for sudden infant death syndrome. J Appl Physiol. PMID 19729586
- Lemonde S et al. (2004) Cell type-dependent recruitment of trichostatin A-sensitive repression of the human 5-HT1A receptor gene. J Neurochem. PMID 14756806
- Goudet G et al. (1999) Functional and cooperative interactions between the homeodomain PDX1, Pbx, and Prep1 factors on the somatostatin promoter. J Biol Chem. PMID 9933599
- Pérgola PE et al. (1991) Vasopressin and autonomic mechanisms mediate cardiovascular actions of central serotonin. Am J Physiol. PMID 2058745
- Sepramaniam S et al. (2012) MicroRNA-130a represses transcriptional activity of aquaporin 4 M1 promoter. J Biol Chem. PMID 22334710
- Brown JW et al. (2008) Activation of 5-HT1A receptors in medullary raphé disrupts sleep and decreases shivering during cooling in the conscious piglet. Am J Physiol Regul Integr Comp Physiol. PMID 18094064
- Kingsbury TJ et al. (2007) Ca2+, CREB and krüppel: a novel KLF7-binding element conserved in mouse and human TRKB promoters is required for CREB-dependent transcription. Mol Cell Neurosci. PMID 17553693
- Klintschar M et al. (2012) Association between a functional polymorphism in the MAOA gene and sudden infant death syndrome. Pediatrics. PMID 22351881
- Lavezzi AM et al. (2009) Sudden infant death syndrome and sudden intrauterine unexplained death: correlation between hypoplasia of raphé nuclei and serotonin transporter gene promoter polymorphism. Pediatr Res. PMID 19342987
- Filonzi L et al. (2009) Association of dopamine transporter and monoamine oxidase molecular polymorphisms with sudden infant death syndrome and stillbirth: new insights into the serotonin hypothesis. Neurogenetics. PMID 18810510
- Cummings KJ et al. (2009) Severe spontaneous bradycardia associated with respiratory disruptions in rat pups with fewer brainstem 5-HT neurons. Am J Physiol Regul Integr Comp Physiol. PMID 19369586
- Patel PD et al. (2007) Regulation of tryptophan hydroxylase-2 gene expression by a bipartite RE-1 silencer of transcription/neuron restrictive silencing factor (REST/NRSF) binding motif. J Biol Chem. PMID 17613521
- Poetsch M et al. (2010) A common FMO3 polymorphism may amplify the effect of nicotine exposure in sudden infant death syndrome (SIDS). Int J Legal Med. PMID 20198379
- Alenina N et al. (2006) Specification and differentiation of serotonergic neurons. Stem Cell Rev. PMID 17142880
- Narita N et al. (2001) Serotonin transporter gene variation is a risk factor for sudden infant death syndrome in the Japanese population. Pediatrics. PMID 11335745
- Cummings KJ et al. (2004) Sudden neonatal death in PACAP-deficient mice is associated with reduced respiratory chemoresponse and susceptibility to apnoea. J Physiol. PMID 14608012
- Paterson DS et al. . PMID 17077377
- Czesak M et al. (2006) Cell-specific repressor or enhancer activities of Deaf-1 at a serotonin 1A receptor gene polymorphism. J Neurosci. PMID 16467535
- Rand CM et al. (2006) Sudden infant death syndrome: Case-control frequency differences in paired like homeobox (PHOX) 2B gene. Am J Med Genet A. PMID 16830328
- Tester DJ et al. (2007) A mechanism for sudden infant death syndrome (SIDS): stress-induced leak via ryanodine receptors. Heart Rhythm. PMID 17556193
- Dugast-Darzacq C et al. (2004) Cooperative dimerization of the POU domain protein Brn-2 on a new motif activates the neuronal promoter of the human aromatic L-amino acid decarboxylase gene. Brain Res Mol Brain Res. PMID 14741405
- Ferrante L et al. (2009) Cytokine gene polymorphisms and sudden infant death syndrome. Acta Paediatr. PMID 19958302
- Sudhakar C et al. (2008) Sp1-like sequences mediate human caspase-3 promoter activation by p73 and cisplatin. FEBS J. PMID 18384375
- Nagamoto-Combs K et al. (1997) Tyrosine hydroxylase gene promoter activity is regulated by both cyclic AMP-responsive element and AP1 sites following calcium influx. Evidence for cyclic amp-responsive element binding protein-independent regulation. J Biol Chem. PMID 9038229
- Valdivia CR et al. (2009) GPD1L links redox state to cardiac excitability by PKC-dependent phosphorylation of the sodium channel SCN5A. Am J Physiol Heart Circ Physiol. PMID 19666841
- Rahim RA et al. (1996) Human heat shock protein gene polymorphisms and sudden infant death syndrome. Arch Dis Child. PMID 8957963
- Tan BH et al. (2010) Sudden infant death syndrome-associated mutations in the sodium channel beta subunits. Heart Rhythm. PMID 20226894